# Protein homeostasis > proteolysis > metallopeptidase activities > FtsH endopeptidase activities > FtsH mitochondrial protease complexes > m-AAA protease heterodimers > component *(PHB3/4)

Organism: Solanum tuberosum
Source: MapMan bin assignment (Mercator4 v7, UniTato)

Genes assigned to this bin (3):
- Soltu.DM.05G021310
- Soltu.DM.11G003460
- Soltu.DM.11G010810

Identifier: 19.3.6.13.1.2.2
Parent bin: Protein homeostasis > proteolysis > metallopeptidase activities > FtsH endopeptidase activities > FtsH mitochondrial protease complexes > m-AAA protease heterodimers
